L-serine biosynthesis in Limisphaera ngatamarikiensis

Class: Amino-acid biosynthesis. Proteins placed by automatic annotation (unreviewed entries).

Sub-pathway: L-serine from 3-phospho-D-glycerate
Step 1 of 3: phosphoglycerate dehydrogenase (EC 1.1.1.95); 2-oxoglutarate reductase (EC 1.1.1.399). Genes: G4L39_02240 (A0A6M1RF37)
  (2R)-3-phosphoglycerate + NAD(+) = 3-phosphooxypyruvate + NADH + H(+) [RHEA:12641]
  (R)-2-hydroxyglutarate + NAD(+) = 2-oxoglutarate + NADH + H(+) [RHEA:49612]
